Organism: Microbispora cellulosiformans. Proteins placed by automatic annotation (unreviewed entries).

Member: enoyl-[acyl-carrier-protein] reductase (NADH) (EC 1.3.1.9). Genes: fabI (F5972_17845, A0A5J5K1T7)
  a 2,3-saturated acyl-[ACP] + NAD(+) = a (2E)-enoyl-[ACP] + NADH + H(+) [RHEA:10240]

Pathway: mycolic acid biosynthesis (lipid metabolism) in Microbispora cellulosiformans.
